Multi-process regulation > Rop-GTPase regulatory system > RopGEF guanine nucleotide exchange factor activities > exchange factor (PRONE)
Punica granatum, MapMan bin assignment (PLAZA 5.0)

Identifier: 27.4.3.1
Parent bin: Multi-process regulation > Rop-GTPase regulatory system > RopGEF guanine nucleotide exchange factor activities

Genes assigned to this bin (11):
PGR004G2816, PGR031G0253, PGR031G2102, PGR031G2875, PGR042G1971, PGR042G2778, PGR102G1340, PGR102G2717, PGR102G2950, PGR142G0782, PGR142G3748
